Adamts18
Organism: Mus musculus (translated from human by orthology)
Identifier: Q4VC17
Protein name: A disintegrin and metalloproteinase with thrombospondin motifs 18

Regulation collected from pathway and interaction resources:
1. Ar (Androgen receptor) regulates transcription of Adamts18 [HTRIdb; PMID 20610535]